6-hydroxymethyl-dihydropterin diphosphate biosynthesis I

Organism: Zea mays CML103
Source: MaizeGDB_E2P2_CML103 E2P2 pathway table (computationally predicted pathway/genome database)

Identifier: PWY-6147
Pathway class: 6-Hydroxymethyl-Dihydropterin Diphosphate Biosynthesis
Evidence in the reference record: experimental

Summary (from the reference record of this pathway):
6-hydroxymethyl-dihydropterin diphosphate is the pterin precursor for the biosynthesis of several important cofactors, including tetrahydrofolate, methanopterin and sarcinapterin. This pterin is synthesized from GTP in a pathway that starts with GTP cyclohydrolase I, which converts GTP into 7,8-dihydroneopterin triphosphate. The triphosphate motif is removed by process that is still not completely understood, and the resulting 7,8-dihydro-D-neopterin is converted to 6-hydroxymethyl-7,8-dihydropterin by dihydroneopterin aldolase (FolB). In plants the pterin moiety is formed from GTP in the cytosol.

Reaction steps:
1. GTP + H2O => H+ + formate + 7,8-dihydroneopterin 3'-triphosphate (EC 3.5.4.16; GTP-CYCLOHYDRO-I-RXN)
   enzyme: GTP cyclohydrolase I, encoded by Zm00021ab067600, Zm00021ab440810
2. 7,8-dihydroneopterin 3'-triphosphate + H2O => H+ + 7,8-dihydroneopterin 3'-phosphate + diphosphate (EC 3.6.1.67; H2NEOPTERINP3PYROPHOSPHOHYDRO-RXN)
   no enzyme is linked to this step in the database
3. 7,8-dihydroneopterin 3'-phosphate + H2O => D-erythro-7,8-dihydroneopterin + phosphate (EC 3.6.1; DIHYDRONEOPTERIN-MONO-P-DEPHOS-RXN)
   no enzyme is linked to this step in the database
4. D-erythro-7,8-dihydroneopterin => glycolaldehyde + 6-(hydroxymethyl)-7,8-dihydropterin (EC 4.1.2.25; H2NEOPTERINALDOL-RXN)
   enzyme: dihydroneopterin aldolase, encoded by Zm00021ab039640, Zm00021ab039740
5. 6-(hydroxymethyl)-7,8-dihydropterin + ATP => H+ + (7,8-dihydropterin-6-yl)methyl diphosphate + AMP (EC 2.7.6.3; H2PTERIDINEPYROPHOSPHOKIN-RXN)
   enzyme: 2-amino-4-hydroxy-6-hydroxymethyldihydropteridine diphosphokinase, encoded by Zm00021ab325670

Genes (5): Zm00021ab067600, Zm00021ab440810, Zm00021ab039640, Zm00021ab039740, Zm00021ab325670
